Pentose phosphate pathway in Sphingobacterium athyrii

Class: Carbohydrate degradation. Proteins placed by automatic annotation (unreviewed entries).

Sub-pathway: D-glyceraldehyde 3-phosphate and beta-D-fructose 6-phosphate from D-ribose 5-phosphate and D-xylulose 5-phosphate (non-oxidative stage)
Step 2 of 3: transaldolase (EC 2.2.1.2). Genes: fsa (DCO56_27100, A0A363NL22)
  D-sedoheptulose 7-phosphate + D-glyceraldehyde 3-phosphate = D-erythrose 4-phosphate + beta-D-fructose 6-phosphate [RHEA:17053]

Sub-pathway: D-ribulose 5-phosphate from D-glucose 6-phosphate (oxidative stage)
Step 1 of 3: glucose-6-phosphate dehydrogenase (NADP(+)) (EC 1.1.1.49); glucose-6-phosphate dehydrogenase [NAD(P)(+)] (EC 1.1.1.363). Genes: zwf (DCO56_09050, A0A363NWC0)
  D-glucose 6-phosphate + NADP(+) = 6-phospho-D-glucono-1,5-lactone + NADPH + H(+) [RHEA:15841]
Step 2 of 3: 6-phosphogluconolactonase (EC 3.1.1.31). Genes: pgl (DCO56_09055, A0A363NWG4)
  6-phospho-D-glucono-1,5-lactone + H2O = 6-phospho-D-gluconate + H(+) [RHEA:12556]
Step 3 of 3: phosphogluconate dehydrogenase (NADP(+)-dependent, decarboxylating) (EC 1.1.1.44). Genes: DCO56_09045 (A0A363NWJ0)
  6-phospho-D-gluconate + NADP(+) = D-ribulose 5-phosphate + CO2 + NADPH [RHEA:10116]
